One subsystem of EMBL GEMs Geobacter bemidjiensis Bem, a genome-scale metabolic model of Geobacter bemidjiensis Bem: 7 reactions and 13 genes.
The model file names no subsystems; reactions are grouped by the subsystem or pathway that their identifiers have in BiGG, VMH, KEGG or MetaCyc, so a group may be only a fragment of its pathway.

- Agmatine + H2O → H+ + Ammonium + N-Carbamoylputrescine in the cytosol. Agmatine deaminase (EC 3.5.3.12), encoded by WP_012530902.1.
- 2 H+ + 2 H2O + N-Carbamoylputrescine → Bicarbonate + Ammonium + Putrescine in the cytosol. N-carbamoylputrescine amidohydrolase, encoded by WP_012530903.1.
- H+ + Nitrous oxide + NADH → H2O + NAD+ + Nitrogen in the cytosol. Nitrous oxide reductase (nadh) (EC 1.7.99.6), encoded by WP_012529669.1.
- 16 ATP + 16 H2O + 4 Ferredoxin (reduced form 4:2) + Nitrogen → 16 ADP + 6 H+ + H2 + 2 Ammonium + 16 Phosphate + 4 Ferredoxin (oxidized form 4:2) in the cytosol. Nitrogenase, encoded by WP_012530508.1 and WP_012530510.1 and WP_012530511.1 and WP_012530512.1 and WP_012530513.1 and WP_012530514.1 and WP_041262729.1.
- Menaquinol 8 [cytosol] + 2 Nitric oxide [periplasm] → Menaquinone 8 [cytosol] + H2O [periplasm] + Nitrous oxide [periplasm]. Nitric Oxide reductase (cytochrome b) periplasmic, encoded by WP_012532329.1.
- 3 Ubiquinol-8 [cytosol] + 2 H+ [periplasm] + Nitrite [periplasm] → 3 Ubiquinone-8 [cytosol] + 2 H2O [periplasm] + Ammonium [periplasm]. Nitrite Reductase (Ubiquinole-8, periplasm), no gene assigned.
- 8 H+ + Nitrite + 6 Periplasmic cytochromes c type - reduced → 2 H2O + Ammonium + 6 Periplasmic cytochromes c type oxidized in the periplasm. Nitrite reductase (cytochrome) periplasmic, encoded by WP_012530504.1 or WP_012531357.1.

Subsystem: Nitrogen metabolism